S-adenosyl-L-methionine biosynthesis in Mycolicibacterium brisbanense

Class: Amino-acid biosynthesis. Proteins placed by automatic annotation (unreviewed entries).

Sub-pathway: S-adenosyl-L-methionine from L-methionine
Step 1 of 1: methionine adenosyltransferase (EC 2.5.1.6). Genes: metK (RMCB_6199, A0A124E101)
  L-methionine + ATP + H2O = S-adenosyl-L-methionine + phosphate + diphosphate [RHEA:21080]
